Pathway: Growth hormone synthesis, secretion and action - Piliocolobus tephrosceles (Ugandan red Colobus)
KEGG pathway pteh04935
Organism: Piliocolobus tephrosceles (Ugandan red Colobus) (Eukaryotes > Animals > Mammals > Primates)
Projected from a reference pathway through KEGG orthologs, so not all of it need apply to this organism.
Class: Organismal Systems > Endocrine system

Interactions and regulation (reference wiring, genes placed by orthology):
Key: -> activation, -| inhibition, => induced expression, =| repressed expression, --- binding, -+- dissociation, ..> indirect effect, -/- lost interaction, ... state change.
GHRH -> GHRHR
GHRHR -> GNAS/111555638 [GNAS]
GNAS/111555638 [GNAS] -> ADCY2 group (ADCY2, ADCY3, ADCY4, ADCY5, ADCY6, ADCY7, ADCY8, ADCY9, ADCY10, 111543017 [ADCY10])
ADCY2 group -> 3',5'-Cyclic AMP
3',5'-Cyclic AMP -> PRKACA/PRKACB/PRKACG
PRKACA/PRKACB/PRKACG -> CREB1 group (CREB1, ATF2, ATF4, CREB3L3, CREB3L2, CREB3, CREB3L4, CREB3L1, CREB5, ATF6B, 111548140 [ATF4]) (phosphorylation)
PRKACA/PRKACB/PRKACG -> CACNA1S/CACNA1C/CACNA1D (indirect effect)
CREB1 group => POU1F1; FOS
FOS => 111532246 [GH] group (111532246 [GH], 111532415 [GH], 111532431 [GH], 111533513 [GH], 113224568 [GH], 113224570 [GH], 113224571 [GH], 113224572 [GH])
POU1F1 => 111532246 [GH] group
SST -> SSTR1 group (SSTR1, SSTR2, SSTR3, SSTR5)
SSTR1 group -> GNAI1/GNAI2/GNAI3
GNAI1/GNAI2/GNAI3 -| ADCY2 group
GHRL -> GHSR
GHSR -> GNA11/111543374 [GNAQ]
GHSR --- MRAP2
GNA11/111543374 [GNAQ] -> PLCB3 group (PLCB3, PLCB2, PLCB4, PLCB1)
PLCB3 group -> Diacylglycerol; D-myo-Inositol 1,4,5-trisphosphate
Diacylglycerol -> PRKCA/PRKCB/PRKCG
D-myo-Inositol 1,4,5-trisphosphate -> ITPR1/ITPR2/ITPR3
Calcium cation -> PRKCA/PRKCB/PRKCG
PRKCA/PRKCB/PRKCG -> CACNA1S/CACNA1C/CACNA1D
111532246 [GH] group -> GHR
GHR -> JAK2
JAK2 -> PLCG1/PLCG2; SHC1 group (SHC1, SHC2, SHC3, SHC4); STAT1 group (STAT1, STAT5A, STAT5B, 111537369 [STAT3]); IRS1/IRS2/IRS4; PTK2
PLCG1/PLCG2 -> Diacylglycerol; D-myo-Inositol 1,4,5-trisphosphate
SHC1 group -> GRB2
GRB2 -> SOS1/SOS2
SOS1/SOS2 -> KRAS/NRAS
KRAS/NRAS -> RAF1
RAF1 -> MAP2K1/MAP2K2 (phosphorylation)
MAP2K1/MAP2K2 -> MAPK3/MAPK1 (phosphorylation)
MAPK3/MAPK1 => IGF1; JUNB; SOCS1/SOCS2/SOCS3; IGFALS; FOS; IGFBP3
IRS1/IRS2/IRS4 -> PIK3R1 group (PIK3R1, PIK3R3, PIK3R2, PIK3CA, PIK3CB, PIK3CD)
PIK3R1 group -> AKT1/AKT3/AKT2
AKT1/AKT3/AKT2 -| GSK3B
AKT1/AKT3/AKT2 -> MTOR (indirect effect)
MTOR => IGF1; JUNB; SOCS1/SOCS2/SOCS3; IGFALS; FOS; IGFBP3
GSK3B =| IGF1; JUNB; SOCS1/SOCS2/SOCS3; IGFALS; FOS; IGFBP3
STAT1 group => IGF1; JUNB; SOCS1/SOCS2/SOCS3; IGFALS; FOS; IGFBP3
PTK2 -> BCAR1; CRK/CRKL
CRK/CRKL -> MAP3K1
MAP3K1 -> MAP2K3/MAP2K4/MAP2K6 (phosphorylation)
MAP2K3/MAP2K4/MAP2K6 -> MAPK10/MAPK9/MAPK8; MAPK12 group (MAPK12, MAPK14, MAPK13, MAPK11) (phosphorylation)
BCAR1 -> MAP3K1

Genes:
PIK3CA (111521403): phosphatidylinositol 4,5-bisphosphate 3-kinase catalytic subunit alpha isoform [K00922; EC 2.7.1.153]
PIK3CB (111523340): phosphatidylinositol 4,5-bisphosphate 3-kinase catalytic subunit beta isoform [K00922; EC 2.7.1.153]
PIK3CD (111544647): phosphatidylinositol 4,5-bisphosphate 3-kinase catalytic subunit delta isoform isoform X1 [K00922; EC 2.7.1.153]
PLCG1 (111553217): 1-phosphatidylinositol 4,5-bisphosphate phosphodiesterase gamma-1 isoform X1 [K01116; EC 3.1.4.11]
PIK3R1 (111539891): phosphatidylinositol 3-kinase regulatory subunit alpha isoform X1 [K02649]
PIK3R3 (111548774): phosphatidylinositol 3-kinase regulatory subunit gamma [K02649]
PIK3R2 (111554247): phosphatidylinositol 3-kinase regulatory subunit beta [K02649]
PRKCA (111542503): protein kinase C alpha type isoform X1 [K02677; EC 2.7.11.13]
GSK3B (111543871): glycogen synthase kinase-3 beta isoform X1 [K03083; EC 2.7.11.26]
SOS1 (111545353): son of sevenless homolog 1 isoform X1 [K03099]
SOS2 (111549528): son of sevenless homolog 2 isoform X1 [K03099]
SSTR1 (111524474): somatostatin receptor 1 [K04217]
SSTR2 (111542470): somatostatin receptor 2 [K04218]
SSTR3 (111549149): somatostatin receptor 3 [K04219]
SSTR5 (111524173): somatostatin receptor 5 [K04221]
GHSR (111543524): growth hormone secretagogue receptor [K04284]
PRKACA (111523821): LOW QUALITY PROTEIN: cAMP-dependent protein kinase catalytic subunit alpha [K04345; EC 2.7.11.11]
PRKACB (111540404): cAMP-dependent protein kinase catalytic subunit beta isoform X1 [K04345; EC 2.7.11.11]
PRKACG (111543418): cAMP-dependent protein kinase catalytic subunit gamma isoform X1 [K04345; EC 2.7.11.11]
GRB2 (111542428): growth factor receptor-bound protein 2 [K04364]
RAF1 (111546904): RAF proto-oncogene serine/threonine-protein kinase isoform X1 [K04366; EC 2.7.11.1]
MAP2K1 (111548354): dual specificity mitogen-activated protein kinase kinase 1 [K04368; EC 2.7.12.2]
MAP2K2 (111521954): dual specificity mitogen-activated protein kinase kinase 2 [K04369; EC 2.7.12.2]
MAPK3 (111525729): mitogen-activated protein kinase 3 isoform X1 [K04371; EC 2.7.11.24]
MAPK1 (111530673): mitogen-activated protein kinase 1 [K04371; EC 2.7.11.24]
111548140: cyclic AMP-dependent transcription factor ATF-4 [K04374]
ATF4 (111548991): cyclic AMP-dependent transcription factor ATF-4 [K04374]
FOS (111521118): proto-oncogene c-Fos [K04379]
MAP3K1 (111541624): mitogen-activated protein kinase kinase kinase 1 isoform X1 [K04416; EC 2.7.11.25]
MAP2K4 (111523480): dual specificity mitogen-activated protein kinase kinase 4 isoform X1 [K04430; EC 2.7.12.2]
MAP2K3 (111528301): dual specificity mitogen-activated protein kinase kinase 3 isoform X1 [K04432; EC 2.7.12.2]
MAP2K6 (111542478): dual specificity mitogen-activated protein kinase kinase 6 isoform X1 [K04433; EC 2.7.12.2]
CRK (111530638): adapter molecule crk isoform X1 [K04438]
CRKL (111530661): crk-like protein [K04438]
MAPK10 (111530867): mitogen-activated protein kinase 10 isoform X1 [K04440; EC 2.7.11.24]
MAPK9 (111535725): mitogen-activated protein kinase 9 isoform X1 [K04440; EC 2.7.11.24]
MAPK8 (111554538): mitogen-activated protein kinase 8 isoform X1 [K04440; EC 2.7.11.24]
MAPK12 (111532954): mitogen-activated protein kinase 12 [K04441; EC 2.7.11.24]
MAPK14 (111542972): mitogen-activated protein kinase 14 isoform X1 [K04441; EC 2.7.11.24]
MAPK13 (111542973): mitogen-activated protein kinase 13 isoform X1 [K04441; EC 2.7.11.24]
MAPK11 (111549140): mitogen-activated protein kinase 11 isoform X1 [K04441; EC 2.7.11.24]
JAK2 (111543300): tyrosine-protein kinase JAK2 isoform X1 [K04447; EC 2.7.10.2]
ATF2 (111542753): cyclic AMP-dependent transcription factor ATF-2 isoform X1 [K04450]
AKT1 (111538340): RAC-alpha serine/threonine-protein kinase [K04456; EC 2.7.11.1]
AKT3 (111545216): RAC-gamma serine/threonine-protein kinase isoform X1 [K04456; EC 2.7.11.1]
AKT2 (111554120): RAC-beta serine/threonine-protein kinase isoform X1 [K04456; EC 2.7.11.1]
EP300 (111548964): histone acetyltransferase p300 isoform X1 [K04498; EC 2.3.1.48]
CREBBP (111551734): CREB-binding protein isoform X1 [K04498; EC 2.3.1.48]
GHRHR (111522213): growth hormone releasing hormone receptor [K04584]
GNAI1 (111552452): guanine nucleotide-binding protein G(i) subunit alpha-1 [K04630]
GNAI2 (111555442): guanine nucleotide-binding protein G(i) subunit alpha-2 [K04630]
GNAI3 (111556065): guanine nucleotide-binding protein G(i) subunit alpha [K04630]
GNAS (111555637): guanine nucleotide-binding protein G(s) subunit alpha isoform X6 [K04632]
111555638: neuroendocrine secretory protein 55 [K04632]
111543374: guanine nucleotide-binding protein G(q) subunit alpha [K04634]
GNA11 (111520693): guanine nucleotide-binding protein subunit alpha-11 [K04635]
111537369: signal transducer and activator of transcription 3 isoform X1 [K04692]
SOCS1 (111555212): suppressor of cytokine signaling 1 [K04694]
SOCS2 (111551025): suppressor of cytokine signaling 2 [K04695]
SOCS3 (111542349): suppressor of cytokine signaling 3 [K04696]
CACNA1C (111520328): voltage-dependent L-type calcium channel subunit alpha-1C [K04850]
CACNA1D (111524370): voltage-dependent L-type calcium channel subunit alpha-1D isoform X1 [K04851]
CACNA1S (111550963): voltage-dependent L-type calcium channel subunit alpha-1S [K04857]
ITPR1 (111546970): inositol 1,4,5-trisphosphate receptor type 1 isoform X1 [K04958]
ITPR2 (111540617): inositol 1,4,5-trisphosphate receptor type 2 isoform X1 [K04959]
ITPR3 (111543148): inositol 1,4,5-trisphosphate receptor type 3 [K04960]
GHR (111545572): growth hormone receptor isoform X1 [K05080]
SST (111544272): somatostatin [K05237]
GHRL (111546930): ghrelin [K05254]
GHRH (111553231): growth hormone-releasing hormone [K05260]
111532246: somatotropin-like [K05438]
111532415: somatotropin-like [K05438]
111532431: somatotropin-like [K05438]
111533513: somatotropin isoform X1 [K05438]
113224568: somatotropin-like [K05438]
113224570: somatotropin-like [K05438]
113224571: somatotropin-like [K05438]
113224572: somatotropin-like [K05438]
IGF1 (111523785): insulin-like growth factor I isoform X1 [K05459]
PTK2 (111553372): focal adhesion kinase 1 isoform X1 [K05725; EC 2.7.10.2]
BCAR1 (111536154): breast cancer anti-estrogen resistance protein 1 isoform X1 [K05726]
PLCB3 (111522292): 1-phosphatidylinositol 4,5-bisphosphate phosphodiesterase beta-3 [K05858; EC 3.1.4.11]
PLCB2 (111524236): 1-phosphatidylinositol 4,5-bisphosphate phosphodiesterase beta-2 isoform X1 [K05858; EC 3.1.4.11]
PLCB4 (111546451): 1-phosphatidylinositol 4,5-bisphosphate phosphodiesterase beta-4 [K05858; EC 3.1.4.11]
PLCB1 (111546452): 1-phosphatidylinositol 4,5-bisphosphate phosphodiesterase beta-1 isoform X1 [K05858; EC 3.1.4.11]
PLCG2 (111552578): 1-phosphatidylinositol 4,5-bisphosphate phosphodiesterase gamma-2 isoform X1 [K05859; EC 3.1.4.11]
CREB1 (111547676): cyclic AMP-responsive element-binding protein 1 isoform X1 [K05870]
SHC1 (111543732): LOW QUALITY PROTEIN: SHC-transforming protein 1 [K06279]
IRS2 (111546313): insulin receptor substrate 2 [K07187]
MTOR (111526309): serine/threonine-protein kinase mTOR isoform X1 [K07203; EC 2.7.11.1]
KRAS (111540622): GTPase KRas isoform X1 [K07827]
NRAS (111549619): GTPase NRas [K07828]
ADCY2 (111546755): adenylate cyclase type 2 [K08042; EC 4.6.1.1]
ADCY3 (111554419): adenylate cyclase type 3 isoform X1 [K08043; EC 4.6.1.1]
ADCY4 (111552878): adenylate cyclase type 4 isoform X1 [K08044; EC 4.6.1.1]
ADCY5 (111544335): adenylate cyclase type 5 [K08045; EC 4.6.1.1]
ADCY6 (111542054): adenylate cyclase type 6 isoform X1 [K08046; EC 4.6.1.1]
ADCY7 (111541238): adenylate cyclase type 7 isoform X1 [K08047; EC 4.6.1.1]
ADCY8 (111549769): adenylate cyclase type 8 isoform X1 [K08048; EC 4.6.1.1]
ADCY9 (111551667): adenylate cyclase type 9 isoform X1 [K08049; EC 4.6.1.1]
JUNB (111523885): transcription factor jun-B [K09028]
CREB5 (111551841): cyclic AMP-responsive element-binding protein 5 isoform X1 [K09047]
CREB3L3 (111521981): cyclic AMP-responsive element-binding protein 3-like protein 3 isoform X1 [K09048]
CREB3L2 (111524755): cyclic AMP-responsive element-binding protein 3-like protein 2 [K09048]
CREB3 (111536760): cyclic AMP-responsive element-binding protein 3 [K09048]
CREB3L4 (111543707): cyclic AMP-responsive element-binding protein 3-like protein 4 [K09048]
CREB3L1 (111544982): cyclic AMP-responsive element-binding protein 3-like protein 1 [K09048]
ATF6B (111528965): cyclic AMP-dependent transcription factor ATF-6 beta isoform X1 [K09049]
POU1F1 (111545137): pituitary-specific positive transcription factor 1 isoform X1 [K09363]
IGFBP3 (111552313): insulin-like growth factor-binding protein 3 isoform X1 [K10138]
STAT1 (111546340): signal transducer and activator of transcription 1-alpha/beta [K11220]
STAT5A (111537370): signal transducer and activator of transcription 5A [K11223]
STAT5B (111537374): signal transducer and activator of transcription 5B isoform X1 [K11224]
ADCY10 (111539244): adenylate cyclase type 10 isoform X1 [K11265; EC 4.6.1.1]
111543017: adenylate cyclase type 10-like [K11265; EC 4.6.1.1]
IRS1 (111527547): insulin receptor substrate 1 [K16172]
IGFALS (111524083): insulin-like growth factor-binding protein complex acid labile subunit [K17256]
IRS4 (111536706): insulin receptor substrate 4 [K17446]
SHC2 (111528883): SHC-transforming protein 2 [K17447]
SHC3 (111527961): SHC-transforming protein 3 isoform X1 [K17448]
SHC4 (111552722): SHC-transforming protein 4 [K17449]
PRKCB (111524197): protein kinase C beta type isoform X1 [K19662; EC 2.7.11.13]
PRKCG (111530493): protein kinase C gamma type isoform X1 [K19663; EC 2.7.11.13]
MRAP2 (111538009): melanocortin-2 receptor accessory protein 2 [K25968]
